1891644.4 (emmamglass/ProbioticsAndWomensHealth): Glycine, serine and threonine metabolism
Organism: Epidermidibacterium keratini
36 reactions and 53 genes.
The model file names no subsystems; reactions are grouped by the subsystem or pathway that their identifiers have in BiGG, VMH, KEGG or MetaCyc, so a group may be only a fragment of its pathway.
Identifiers like sno:Snov_3030 are KEGG genes, often of other species, which seem to stand in for this genome's matching genes.

1. Betaine-Aldehyde Dehydrogenase, EC 1.2.1.8
   Betaine aldehyde + H2O + NAD ⇌ BET + NADH + 2 H+  (cytosol)
   Genes: sno:Snov_3030 or anc:GBB76_09075 or aua:M673_09335 or snj:A7E77_00810

2. P-Cumic Alcohol:Nadp+ Oxidoreductase, EC 1.2.1.8
   H2O + NADP + Betaine aldehyde ⇌ NADPH + 2 H+ + BET  (cytosol)
   Genes: sno:Snov_3030 or anc:GBB76_09075 or aua:M673_09335 or snj:A7E77_00810

3. L-O-Phosphoserine phosphohydrolase, EC 3.1.3.3
   phosphoserine + H2O → Phosphate + L-Serine  (cytosol)
   Genes: eke:EK0264_03920

4. L-Serine Ammonia-Lyase, EC 4.2.1.13, 4.3.1.17, 4.3.1.19
   L-Serine → NH3 + Pyruvate  (cytosol)
   Genes: eke:EK0264_14855 or eke:EK0264_00525 or eke:EK0264_14075 or eke:EK0264_08400 or sus:Acid_7506

5. Serine--Pyruvate Aminotransferase, EC 2.6.1.51
   Pyruvate + L-Serine ⇌ L-Alanine + Hydroxypyruvate  (cytosol)
   Genes: eke:EK0264_01210

6. D-Glycerate Dehydrogenase, EC 1.1.1.79, 1.1.1.81
   NADP + Glycerate ⇌ NADPH + H+ + Hydroxypyruvate  (cytosol)
   Genes: are:AL755_14445

7. D-Glycerate Dehydrogenase, EC 1.1.1.26, 1.1.1.29, 1.1.1.81
   NAD + Glycerate ⇌ NADH + H+ + Hydroxypyruvate  (cytosol)
   Genes: are:AL755_14445

8. Serine--Glyoxylate Aminotransferase, EC 2.6.1.45
   Glyoxalate + L-Serine ⇌ Glycine + Hydroxypyruvate  (cytosol)
   Genes: eke:EK0264_01210

9. 5,10-Methylenetetrahydrofolate:glycine hydroxymethyltransferase, EC 2.1.2.1
   L-Serine + Tetrahydrofolate ⇌ H2O + Glycine + 5-10-Methylenetetrahydrofolate  (cytosol)
   Genes: eke:EK0264_17645

10. Glycine-Cleavage Complex (Lipoylprotein), Mitochondrial, EC 1.4.4.2
   Glycine + H+ + Lipoylprotein ⇌ CO2 + S-Aminomethyldihydrolipoylprotein  (cytosol)
   Genes: eke:EK0264_19070

11. S-Aminomethyldihydrolipoylprotein:(6S)-Tetrahydrofolate Aminomethyltransferase (Ammonia-Forming), EC 2.1.2.10
   S-Aminomethyldihydrolipoylprotein + Tetrahydrofolate ⇌ NH3 + 5-10-Methylenetetrahydrofolate + Dihydrolipolprotein  (cytosol)
   Genes: malg:MALG_04228 or eke:EK0264_02220 or gbe:GbCGDNIH1_1824 or naj:B1756_10535

12. dihydrolipoylprotein:NAD+ oxidoreductase, EC 1.8.1.4
   Dihydrolipolprotein + NAD ⇌ Lipoylprotein + NADH + H+  (cytosol)
   Genes: lil:LA_2115 or dru:Desru_3401 or bxe:Bxe_C0853 or eke:EK0264_02340

13. Glycine Transaminase, EC 2.6.1.4, 2.6.1.44
   L-Glutamate + Glyoxalate ⇌ 2-Oxoglutarate + Glycine  (cytosol)
   Genes: eke:EK0264_01210

14. 3Php Transaminase, EC 2.6.1.52
   2-Oxoglutarate + phosphoserine ⇌ 3-Phosphonooxypyruvate + L-Glutamate  (cytosol)
   Genes: eke:EK0264_13195

15. Phosphoglycerate Dehydrogenase, EC 1.1.1.95
   NAD + 3-Phosphoglycerate ⇌ NADH + H+ + 3-Phosphonooxypyruvate  (cytosol)
   Genes: eke:EK0264_10575 or fmg:HYN48_02765

16. Rxn0-5234.M.Chlamyexp.L-Allo-Threonine, EC 4.1.2.48, 4.1.2.49, 4.1.2.5
   L-Allothreonine ⇌ Glycine + Acetaldehyde  (cytosol)
   Genes: eke:EK0264_13245

17. Threonine Aldolase, EC 4.1.2.5
   L-Threonine ⇌ Glycine + Acetaldehyde  (cytosol)
   Genes: eke:EK0264_13245

18. Tryptophan Synthase, EC 4.2.1.20
   L-Serine + Indoleglycerol phosphate ⇌ H2O + L-Tryptophan + Glyceraldehyde3-phosphate  (cytosol)
   Genes: eke:EK0264_01560 or eke:EK0264_13670 or eke:EK0264_01565

19. Cdp-Diacylglycerol:L-Serine 3-Phosphatidyltransferase, EC 2.7.8.8
   CDP-diacylglycerol + L-Serine ⇌ ps_BS + CMP + H+  (cytosol)
   Genes: avc:NCTC10951_02632 or eke:EK0264_16150

20. L-Serine Hydro-Lyase (Adding Hydrogen Sulfide, L-Cysteine-Forming), EC 4.2.1.22
   L-Serine + H+ + H2S ⇌ H2O + L-Cysteine  (cytosol)
   Genes: rbar:AWN76_004310 or eke:EK0264_14065

21. CYSTATHIONINE-BETA-SYNTHASE-RXN, EC 4.2.1.22
   L-Serine + Homocysteine ⇌ H2O + (2R)-2-azaniumyl-4-{[(2R)-2-azaniumyl-2-carboxylatoethyl]sulfanyl}butanoate  (cytosol)
   Genes: rbar:AWN76_004310 or eke:EK0264_14065

22. CYSTAGLY-RXN
   H2O + (2R)-2-azaniumyl-4-{[(2R)-2-azaniumyl-2-carboxylatoethyl]sulfanyl}butanoate → NH3 + L-Cysteine + 2-Oxobutyrate  (cytosol)

23. D-Serine Ammonia-Lyase, EC 4.3.1.18
   D-Serine → NH3 + Pyruvate  (cytosol)
   Genes: cmb:CSW64_13590 or psim:KR76_09390

24. Creatine amidinohydrolase, EC 3.5.3.3
   Creatine + H2O → Urea + Sarcosine  (cytosol)
   Genes: mamo:A6B35_32655 or oar:OA238_c34120 or rsh:Rsph17029_0398

25. SARCOX-RXN, EC 1.5.3.1
   Sarcosine + H2O + O2 → Formaldehyde + H2O2 + Glycine  (cytosol)
   Genes: aez:C3E78_01650 or psb:Psyr_0151

26. Homoserine Dehydrogenase, EC 1.1.1.3
   L-Homoserine + NAD ⇌ L-Aspartate4-semialdehyde + NADH + H+  (cytosol)
   Genes: eke:EK0264_16280 or naj:B1756_17810

27. Homoserine Dehydrogenase, EC 1.1.1.3
   NADP + L-Homoserine ⇌ NADPH + H+ + L-Aspartate4-semialdehyde  (cytosol)
   Genes: eke:EK0264_16280 or naj:B1756_17810

28. Aspartate-Semialdehyde Dehydrogenase, EC 1.2.1.11
   NADPH + H+ + 4-Phospho-L-aspartate ⇌ NADP + Phosphate + L-Aspartate4-semialdehyde  (cytosol)
   Genes: kci:CKCE_0405 or eke:EK0264_11370

29. ATP:L-homoserine O-phosphotransferase, EC 2.7.1.39
   ATP + L-Homoserine → O-Phospho-L-homoserine + ADP + H+  (cytosol)
   Genes: eke:EK0264_16290

30. O-Phospho-L-homoserine phospho-lyase (adding water), EC 4.2.3.1, 4.2.99.2
   H2O + O-Phospho-L-homoserine → Phosphate + L-Threonine  (cytosol)
   Genes: eke:EK0264_16285

31. L-serine dehydratase, EC 4.3.1.19
   L-Threonine → 2-Oxobutyrate + NH3  (cytosol)
   Genes: eke:EK0264_14855 or eke:EK0264_00525 or eke:EK0264_14075 or eke:EK0264_08400 or sus:Acid_7506

32. Aminoacetone:Oxygen Oxidoreductase(Deaminating), EC 1.4.3.21, 1.4.3.4
   Aminoacetone + H2O + O2 → NH3 + H2O2 + 2-Oxopropanal  (cytosol)
   Genes: eke:EK0264_01960 or eke:EK0264_14455 or eke:EK0264_02090

33. Glycerate Kinase, EC 2.7.1.31
   ATP + Glycerate ⇌ ADP + H+ + 3-Phosphoglycerate  (cytosol)
   Genes: cfh:C1707_23500

34. R09800, EC 3.5.4.44
   Ectoine + H2O ⇌ (2S)-2-acetamido-4-aminobutanoate  (cytosol)
   Genes: aaci:ASQ49_06565

35. N2-acetyl-L-2,4-diaminobutanoate amidohydrolase, EC 3.5.1.-, 3.5.1.125
   (2S)-2-acetamido-4-aminobutanoate + H2O ⇌ L-2,4-Diaminobutyrate + Acetate  (cytosol)
   Genes: daa:AKL17_0185

36. Aspartate Kinase, EC 2.7.2.4
   ATP + L-Aspartate ⇌ 4-Phospho-L-aspartate + ADP  (cytosol)
   Genes: eke:EK0264_11365